One subsystem of KBase model GCF_001017435.1, a genome-scale metabolic model of Caldimonas brevitalea: 3 reactions and 22 genes.
The model file names no subsystems; reactions are grouped by the subsystem or pathway that their identifiers have in BiGG, VMH, KEGG or MetaCyc, so a group may be only a fragment of its pathway.

reaction | equation | compartment | EC | gene rule | PMID
Butanoyl-CoA:acetate CoA-transferase | Acetate + Butyryl-CoA <-> Acetyl-CoA + Butyrate | cytosol | 2.8.3.8 | AAW51_RS04375 and AAW51_RS23585 | -
(R)-Malate:NAD+ oxidoreductase (decarboxylating) | NAD + D-Malate -> NADH + CO2 + Pyruvate | cytosol | 1.1.1.83 | AAW51_RS10270 | -
Acetoacetate:CoA ligase (AMP-forming) | ATP + CoA + Acetoacetate -> PPi + AMP + H+ + Acetoacetyl-CoA | cytosol | 6.2.1.16 | AAW51_RS24275 or (AAW51_RS00980 and AAW51_RS18060 and AAW51_RS21175 and AAW51_RS27440 and AAW51_RS23925 and AAW51_RS11735 and AAW51_RS15705 and AAW51_RS11700 and AAW51_RS11680 and AAW51_RS13830 and AAW51_RS19235 and AAW51_RS17705 and AAW51_RS13850 and AAW51_RS22045 and AAW51_RS23680 and AAW51_RS28270 and AAW51_RS28130 and AAW51_RS03870) | -

Genes: AAW51_RS04375, AAW51_RS23585, AAW51_RS10270, AAW51_RS24275, AAW51_RS00980, AAW51_RS18060, AAW51_RS21175, AAW51_RS27440, AAW51_RS23925, AAW51_RS11735, AAW51_RS15705, AAW51_RS11700, AAW51_RS11680, AAW51_RS13830, AAW51_RS19235, AAW51_RS17705, AAW51_RS13850, AAW51_RS22045, AAW51_RS23680, AAW51_RS28270, AAW51_RS28130, AAW51_RS03870

Subsystem: Butanoate metabolism